A KEGG organism pathway
Organism: Paenibacillus lycopersici (Prokaryotes > Bacteria > Bacilli > Paenibacillus)
Derived from the reference map by orthology, which does not show that the pathway is active here.

## Reaction sequence 1
1. D-Fructose 6-phosphate => D-Glucosamine 6-phosphate. L-Glutamine + D-Fructose 6-phosphate <=> L-Glutamate + D-Glucosamine 6-phosphate (R00768, EC 2.6.1.16). Catalysed by glutamine---fructose-6-phosphate transaminase (isomerizing): GXP70_16685, glmS (GXP70_27365).
2. D-Glucosamine 6-phosphate <=> alpha-D-Glucosamine 1-phosphate. alpha-D-Glucosamine 1-phosphate <=> D-Glucosamine 6-phosphate (R02060, EC 5.4.2.10). Catalysed by phosphoglucosamine mutase: GXP70_27370.
3. alpha-D-Glucosamine 1-phosphate => N-Acetyl-alpha-D-glucosamine 1-phosphate. Acetyl-CoA + alpha-D-Glucosamine 1-phosphate <=> CoA + N-Acetyl-alpha-D-glucosamine 1-phosphate (R05332, EC 2.3.1.157). Catalysed by bifunctional UDP-N-acetylglucosamine pyrophosphorylase / glucosamine-1-phosphate N-acetyltransferase: glmU (GXP70_00975).
4. N-Acetyl-alpha-D-glucosamine 1-phosphate => UDP-N-acetyl-alpha-D-glucosamine. UTP + N-Acetyl-alpha-D-glucosamine 1-phosphate <=> Diphosphate + UDP-N-acetyl-alpha-D-glucosamine (R00416, EC 2.7.7.23). Catalysed by bifunctional UDP-N-acetylglucosamine pyrophosphorylase / glucosamine-1-phosphate N-acetyltransferase: glmU.
5. UDP-N-acetyl-alpha-D-glucosamine => UDP-N-acetyl-3-(1-carboxyvinyl)-D-glucosamine. Phosphoenolpyruvate + UDP-N-acetyl-alpha-D-glucosamine <=> UDP-N-acetyl-3-(1-carboxyvinyl)-D-glucosamine + Orthophosphate (R00660, EC 2.5.1.7). Catalysed by UDP-N-acetylglucosamine 1-carboxyvinyltransferase: GXP70_02020, GXP70_08120, murA (GXP70_10625), murA (GXP70_14085), murA (GXP70_19220), murA (GXP70_28350).
6. UDP-N-acetyl-3-(1-carboxyvinyl)-D-glucosamine => UDP-N-acetylmuramate. UDP-N-acetylmuramate + NAD+ <=> UDP-N-acetyl-3-(1-carboxyvinyl)-D-glucosamine + NADH + H+ (R03191, EC 1.3.1.98). Catalysed by UDP-N-acetylmuramate dehydrogenase: murB (GXP70_08115), murB (GXP70_10620). Alternatively: UDP-N-acetylmuramate + NADP+ <=> UDP-N-acetyl-3-(1-carboxyvinyl)-D-glucosamine + NADPH + H+ (R03192, EC 1.3.1.98). Catalysed by UDP-N-acetylmuramate dehydrogenase: murB.

## Reaction sequence 2
1. alpha-D-Glucose => alpha-D-Glucose 6-phosphate. ATP + alpha-D-Glucose <=> ADP + alpha-D-Glucose 6-phosphate (R01786, EC 2.7.1.2). Catalysed by glucokinase: GXP70_02210, GXP70_06650, GXP70_07370, GXP70_14960, GXP70_15880, GXP70_16640, GXP70_22715, GXP70_28745.
2. alpha-D-Glucose 6-phosphate <=> D-Glucose 1-phosphate. D-Glucose 1-phosphate <=> alpha-D-Glucose 6-phosphate (R00959, EC 5.4.2.2). Catalysed by phosphoglucomutase: GXP70_28295.
3. D-Glucose 1-phosphate <=> UDP-glucose. UTP + D-Glucose 1-phosphate <=> Diphosphate + UDP-glucose (R00289, EC 2.7.7.9). Catalysed by UTP--glucose-1-phosphate uridylyltransferase: galU (GXP70_04190), galU (GXP70_04305), galU (GXP70_08070), galU (GXP70_19275), galU (GXP70_25975).

## Reaction sequence 3
1. alpha-D-Galactose => alpha-D-Galactose 1-phosphate. ATP + alpha-D-Galactose <=> ADP + alpha-D-Galactose 1-phosphate (R01092, EC 2.7.1.6). Catalysed by galactokinase: GXP70_08260.
2. alpha-D-Galactose 1-phosphate <=> UDP-alpha-D-galactose. UDP-glucose + alpha-D-Galactose 1-phosphate <=> D-Glucose 1-phosphate + UDP-alpha-D-galactose (R00955, EC 2.7.7.12). Catalysed by UDPglucose--hexose-1-phosphate uridylyltransferase: GXP70_08270.

## Reaction sequence 4
1. UDP-glucose => UDP-glucuronate. UDP-glucose + H2O + 2 NAD+ <=> UDP-glucuronate + 2 NADH + 2 H+ (R00286, EC 1.1.1.22). Catalysed by UDPglucose 6-dehydrogenase: GXP70_05295, GXP70_08080, GXP70_19270.
2. UDP-glucuronate <=> UDP-D-galacturonate (R01385, EC 5.1.3.6). Catalysed by UDP-glucuronate 4-epimerase: GXP70_05300, GXP70_08085, GXP70_19295, GXP70_20765.

## Reaction sequence 5 (genes listed for only part of it)
1. D-Fructose 6-phosphate <=> D-Mannose 6-phosphate. D-Mannose 6-phosphate <=> D-Fructose 6-phosphate (R00772, EC 5.3.1.8). Catalysed by mannose-6-phosphate isomerase: GXP70_23965.
2. D-Mannose 6-phosphate <=> D-Mannose 1-phosphate. Reaction R01818. No gene is listed for this step.
3. D-Mannose 1-phosphate <=> GDP-mannose. GTP + D-Mannose 1-phosphate <=> Diphosphate + GDP-mannose (R00885, EC 2.7.7.13). Catalysed by mannose-1-phosphate guanylyltransferase: GXP70_01670.

## Further reactions
  UDP-glucose <=> UDP-alpha-D-galactose (R00291, EC 5.1.3.2). Catalysed by UDP-glucose 4-epimerase: GXP70_08110, galE (GXP70_08265).
  D-Glucosamine 6-phosphate => D-Fructose 6-phosphate. D-Glucosamine 6-phosphate + H2O <=> D-Fructose 6-phosphate + Ammonia (R00765, EC 3.5.99.6). Catalysed by glucosamine-6-phosphate deaminase: GXP70_05105, nagB (GXP70_09425), GXP70_28750.
  UDP-N-acetyl-alpha-D-glucosamine <=> UDP-N-acetyl-D-mannosamine (R00420, EC 5.1.3.14). Catalysed by UDP-N-acetylglucosamine 2-epimerase (non-hydrolysing): wecB (GXP70_23205), wecB (GXP70_28495).
  Chitin => N-Acetyl-D-glucosamine. Chitin + H2O <=> N-Acetyl-D-glucosamine + Chitin (R01206, EC 3.2.1.14). Catalysed by chitinase: GXP70_29410.
  N-Acetyl-D-mannosamine 6-phosphate <=> N-Acetyl-D-glucosamine 6-phosphate. N-Acetyl-D-glucosamine 6-phosphate <=> N-Acetyl-D-mannosamine 6-phosphate (R02087, EC 5.1.3.9). Catalysed by N-acylglucosamine-6-phosphate 2-epimerase: GXP70_06645.
  N-Acetyl-D-glucosamine 6-phosphate => D-Glucosamine 6-phosphate. N-Acetyl-D-glucosamine 6-phosphate + H2O <=> D-Glucosamine 6-phosphate + Acetate (R02059, EC 3.5.1.25). Catalysed by N-acetylglucosamine-6-phosphate deacetylase: GXP70_05110, nagA (GXP70_07360), nagA (GXP70_09420), nagA (GXP70_15015), nagA (GXP70_15885), nagA (GXP70_16645).
  Chitin => Chitobiose. Chitin + H2O <=> Chitobiose + Chitin (R02334, EC 3.2.1.14). Catalysed by chitinase: GXP70_29410.
  Chitobiose => N-Acetyl-D-glucosamine. Chitobiose + H2O <=> 2 N-Acetyl-D-glucosamine (R00022, EC 3.2.1.52). Catalysed by beta-N-acetylhexosaminidase: GXP70_01615.
  alpha-D-Glucose 6-phosphate <=> beta-D-Fructose 6-phosphate (R02740, EC 5.3.1.9). Catalysed by glucose-6-phosphate isomerase: GXP70_24175.
  alpha-D-Glucose 6-phosphate <=> D-Fructose 6-phosphate (R13199, EC 5.3.1.9). Catalysed by glucose-6-phosphate isomerase: GXP70_24175.
  D-Glucose 1-phosphate <=> ADP-glucose. ATP + D-Glucose 1-phosphate <=> Diphosphate + ADP-glucose (R00948, EC 2.7.7.27). Catalysed by glucose-1-phosphate adenylyltransferase: GXP70_05370, glgD (GXP70_19190), GXP70_19195.
  D-Glucose 1-phosphate => dTDP-glucose. dTTP + D-Glucose 1-phosphate <=> Diphosphate + dTDP-glucose (R02328, EC 2.7.7.24). Catalysed by glucose-1-phosphate thymidylyltransferase: GXP70_04310, GXP70_17600, GXP70_23280.
  1,4-beta-D-Xylan => D-Xylose. D-Xylose + 1,4-beta-D-Xylan <=> 1,4-beta-D-Xylan + H2O (R01433, EC 3.2.1.37). Catalysed by xylan 1,4-beta-xylosidase: GXP70_22320.
  Arabinan => L-Arabinose. Arabinan + H2O <=> Arabinan + L-Arabinose (R01762, EC 3.2.1.55). Catalysed by alpha-L-arabinofuranosidase: GXP70_03820, GXP70_25800.
  D-Fructose => D-Fructose 6-phosphate. ATP + D-Fructose <=> ADP + D-Fructose 6-phosphate (R00760, EC 2.7.1.4). Catalysed by fructokinase: GXP70_03045.
  D-Glucose => alpha-D-Glucose 6-phosphate. Protein N(pi)-phospho-L-histidine + D-Glucose <=> Protein histidine + alpha-D-Glucose 6-phosphate (R02738, EC 2.7.1.199). Catalysed by glucose PTS system EIICBA or EIICB component: GXP70_19100.

## Compounds on the reference map, across all species
UDP-glucose; D-Glucose; UDP-N-acetyl-alpha-D-glucosamine; UDP-alpha-D-galactose; D-Fructose 6-phosphate; D-Fructose; GDP-mannose; D-Glucose 1-phosphate; CMP-N-acetylneuraminate; N-Acetyl-D-glucosamine; D-Mannose; UDP-glucuronate; D-Xylose; UDP-D-xylose; D-Glucuronate; UDP-N-acetyl-D-galactosamine; D-Arabinose; L-Arabinose; alpha-D-Glucose; N-Acetylneuraminate; D-Mannose 6-phosphate; GDP-L-fucose; D-Glucosamine; D-Galacturonate; D-Glucosamine 6-phosphate; N-Acetyl-D-glucosamine 6-phosphate; GDP-glucose; alpha-D-Galactose 1-phosphate; Chitin; ADP-glucose; CDP-glucose; UDP-D-galacturonate; D-Mannose 1-phosphate; N-Acetyl-D-mannosamine; alpha-D-Glucose 6-phosphate; Pectin; Chitosan; UDP-L-arabinose; GDP-D-mannuronate; alpha-D-Galactose; Ferricytochrome b5; Ferrocytochrome b5; L-Fucose; UDP-N-acetylmuramate; N-Acetyl-D-galactosamine; UDP-N-acetyl-D-mannosamine; CDP-4-dehydro-6-deoxy-D-glucose; GDP-4-dehydro-6-deoxy-D-mannose; UDP-apiose; Chitobiose; CDP-abequose; UDP-L-rhamnose; GDP-L-galactose; 1,4-beta-D-Xylan; Arabinan; N-Acetylmuramate; GDP-6-deoxy-D-talose; L-Fucose 1-phosphate; GDP-6-deoxy-D-mannose; N-Glycoloyl-neuraminate; CDP-3,6-dideoxy-D-glucose; CDP-3,6-dideoxy-D-mannose; CMP-N-glycoloylneuraminate; UDP-alpha-D-galactofuranose; beta-L-Arabinose 1-phosphate; 1-Phospho-alpha-D-galacturonate; UDP-4-dehydro-6-deoxy-D-glucose; N-Acetyl-D-mannosamine 6-phosphate; CDP-4-dehydro-3,6-dideoxy-D-glucose; N-Acetyl-alpha-D-glucosamine 1-phosphate; UDP-N-acetyl-2-amino-2-deoxy-D-glucuronate; UDP-2-acetamido-4-dehydro-2,6-dideoxyglucose; UDP-2-acetamido-4-amino-2,4,6-trideoxy-alpha-D-glucose; UDP-N-acetyl-3-(1-carboxyvinyl)-D-glucosamine; D-Glucuronate 1-phosphate; D-Glucosaminide; alpha-D-Glucosamine 1-phosphate; UDP-N-acetyl-D-mannosaminouronate; N-Acetylneuraminate 9-phosphate; D-Galactosamine 6-phosphate; UDP-6-sulfoquinovose; UDP-N-acetyl-D-galactosaminuronic acid; GDP-L-gulose; UDP-L-Ara4N; UDP-L-Ara4FN; UDP-L-Ara4O; Undecaprenyl phosphate alpha-L-Ara4FN; Undecaprenyl phosphate alpha-L-Ara4N; alpha-D-Arabinopyranose 1-phosphate; N-Acetylmuramic acid 6-phosphate; GDP-D-arabinopyranose; CDP-4-dehydro-3,6-dideoxy-D-glucose epimer; CDP-ascarylose; UDP-4-keto-rhamnose; N-Acetyl-alpha-D-galactosamine 1-phosphate; UDP-L-arabinofuranose; UDP-2,3-diacetamido-2,3-dideoxy-alpha-D-glucuronate; UDP-2,3-diacetamido-2,3-dideoxy-alpha-D-mannuronate; 1,6-Anhydro-N-acetyl-beta-muramate; UDP-2-acetamido-2,6-dideoxy-beta-L-arabino-hexos-4-ulose; UDP-4-amino-4,6-dideoxy-N-acetyl-beta-L-altrosamine; UDP-2,4-bis(acetamido)-2,4,6-trideoxy-beta-L-altropyranose; 2,4-Bis(acetamido)-2,4,6-trideoxy-beta-L-altropyranose; Pseudaminic acid; CMP-pseudaminic acid; UDP-N,N'-diacetylbacillosamine; UDP-2-acetamido-3-amino-2,3-dideoxy-alpha-D-glucuronate; UDP-2-acetamido-2-deoxy-alpha-D-ribo-hex-3-uluronate; N,N'-Diacetyllegionaminate; CMP-N,N'-diacetyllegionaminate; 2,4-Diacetamido-2,4,6-trideoxy-D-mannopyranose; GDP-4-amino-4,6-dideoxy-alpha-D-mannose; GDP-4-acetamido-4,6-dideoxy-alpha-D-mannose; 3-Deoxy-D-glycero-D-galacto-non-2-ulopyranosonate; N-Acetylmuramic acid alpha-1-phosphate; 3-Deoxy-D-glycero-D-galacto-non-2-ulopyranosonate 9-phosphate; CMP-3-deoxy-D-glycero-D-galacto-non-2-ulopyranosonate; alpha-D-Galactosamine 1-phosphate; UDP-N-acetyl-alpha-D-xylosamine

This pathway is Amino sugar and nucleotide sugar metabolism - Paenibacillus lycopersici.
KEGG pathway plyc00520
Class: Metabolism > Carbohydrate metabolism

## Modules complete in this genome
  UDP-Glc biosynthesis, Glc => UDP-Glc (M00549)
  UDP-Gal biosynthesis, Gal => UDP-Gal (M00554)
  UDP-GlcNAc biosynthesis, prokaryotes, Fru-6P => UDP-GlcNAc (M00909)
  UDP-MurNAc biosynthesis, Fru-6P => UDP-MurNAc (M00995)
  UDP-GlcA/GalA biosynthesis, UDP-Glc => UDP-GlcA => UDP-GalA (M00999)

## Related pathways
  Glycolysis / Gluconeogenesis; Pentose and glucuronate interconversions; Fructose and mannose metabolism; Galactose metabolism; Ascorbate and aldarate metabolism; Starch and sucrose metabolism; Polyketide sugar unit biosynthesis; Acarbose and validamycin biosynthesis; Lipopolysaccharide biosynthesis; Peptidoglycan biosynthesis
